# Lipid metabolism > glycerolipid metabolism > diacylglycerol biosynthesis

Organism: Marchantia polymorpha
Source: MapMan bin assignment (MapMan store resource 538)

Lipid metabolism > glycerolipid metabolism > diacylglycerol biosynthesis > phosphatidate phosphatase (LPP-alpha) (2):
- mapoly0144s0019
- mapoly0216s0003

Lipid metabolism > glycerolipid metabolism > diacylglycerol biosynthesis > phosphatidate phosphatase (LPP-beta) (1):
- mapoly0056s0139

Lipid metabolism > glycerolipid metabolism > diacylglycerol biosynthesis > phosphatidate phosphatase (LPP-gamma) (1):
- mapoly0060s0060

Lipid metabolism > glycerolipid metabolism > diacylglycerol biosynthesis > phosphatidate phosphatase (LPP-epsilon) (1):
mapoly0008s0040

Identifier: 5.2.2
Parent bin: Lipid metabolism > glycerolipid metabolism
Child terms with annotated genes: Lipid metabolism > glycerolipid metabolism > diacylglycerol biosynthesis > phosphatidate phosphatase (LPP-alpha) (2); Lipid metabolism > glycerolipid metabolism > diacylglycerol biosynthesis > phosphatidate phosphatase (LPP-beta) (1); Lipid metabolism > glycerolipid metabolism > diacylglycerol biosynthesis > phosphatidate phosphatase (LPP-gamma) (1); Lipid metabolism > glycerolipid metabolism > diacylglycerol biosynthesis > phosphatidate phosphatase (LPP-epsilon) (1)
